Dimethylallyl diphosphate biosynthesis in Telmatocola sphagniphila

Class: Isoprenoid biosynthesis. Proteins placed by automatic annotation (unreviewed entries).

Sub-pathway: dimethylallyl diphosphate from (2E)-4-hydroxy-3-methylbutenyl diphosphate
Step 1 of 1: 4-hydroxy-3-methylbut-2-enyl diphosphate reductase (EC 1.17.7.4). Genes: ispH (KIH39_12395, A0A8E6BCI5)
  isopentenyl diphosphate + 2 oxidized [2Fe-2S]-[ferredoxin] + H2O = (2E)-4-hydroxy-3-methylbut-2-enyl diphosphate + 2 reduced [2Fe-2S]-[ferredoxin] + 2 H(+) [RHEA:24488]
  dimethylallyl diphosphate + 2 oxidized [2Fe-2S]-[ferredoxin] + H2O = (2E)-4-hydroxy-3-methylbut-2-enyl diphosphate + 2 reduced [2Fe-2S]-[ferredoxin] + 2 H(+) [RHEA:24825]
